Lysobacter capsici 55
=====================

Carbohydrate-active enzymes of this genome, by CAZy family (locus or protein name [GenBank protein]).
Taxonomy ID: 435897
Lineage: cellular organisms; Bacteria; Pseudomonadati; Pseudomonadota; Gammaproteobacteria; Lysobacterales; Lysobacteraceae; Lysobacter
Glycoside Hydrolases (GH) in 57 proteins; GlycosylTransferases (GT) in 46 proteins; Polysaccharide Lyases (PL) in 3 proteins; Carbohydrate Esterases (CE) in 7 proteins; Auxiliary Activitys (AA) in 2 proteins; Carbohydrate-Binding Modules (CBM) in 20 proteins

GH1 (1): LC55x_2933 [ALN86198.1]
GH2 (2): LC55x_2497 [ALN85762.1]; LC55x_2857 [ALN86122.1]
GH3 (3): LC55x_3422 (NagZ) [ALN86681.1]; LC55x_0216 (ExoP) [ALN83521.1]; LC55x_4890 (ExoP) [ALN88138.1]
GH5 (2): LC55x_3709 [ALN86966.1]; LC55x_0289 [ALN83594.1]
GH5+CBM6 (1): LC55x_4851 [ALN88099.1]
GH6 (1): LC55x_4173 (Cela1) [ALN87424.1]
GH8 (1): LC55x_4508 [ALN87756.1]
GH9 (1): LC55x_2706 [ALN85971.1]
GH13 (2): LC55x_0529 [ALN83829.1]; LC55x_0534 [ALN83834.1]
GH16 (3): LC55x_4859 (BglA) [ALN88107.1]; LC55x_2740 (LamA) [ALN86005.1]; LC55x_4355 [ALN87605.1]
GH16+CBM6 (1): LC55x_1557 (BglA) [ALN84848.1]
GH18 (1): LC55x_0788 [ALN84086.1]
GH19 (1): LC55x_1904 [ALN85183.1]
GH20 (2): LC55x_2494 [ALN85759.1]; LC55x_0185 [ALN83490.1]
GH23 (3): LC55x_1606 [ALN84897.1]; LC55x_0515 [ALN83815.1]; LC55x_4497 [ALN87745.1]
GH23+CBM50 (2): LC55x_3046 [ALN86309.1]; LC55x_3500 [ALN86757.1]
GH24 (1): LC55x_1644 (fragment) [ALN84934.1]
GH25 (1): LC55x_4671 [ALN87919.1]
GH31+CBM32+CBM51 (1): LC55x_1552 [ALN84843.1]
GH36 (1): LC55x_2847 [ALN86112.1]
GH64 (2): LC55x_3780 [ALN87037.1]; LC55x_5528 [ALN88774.1]
GH65 (1): LC55x_2923 (PgmB) [ALN86188.1]
GH92 (2): LC55x_2493 [ALN85758.1]; LC55x_4902 [ALN88149.1]
GH92+CBMnc (1): LC55x_3286 [ALN86548.1]
GH103 (1): LC55x_4639 (MltB) [ALN87887.1]
GH104 (1): LC55x_5300 [ALN88546.1]
GH108 (1): LC55x_2537 [ALN85802.1]
GH109 (1): LC55x_4772 (NagA) [ALN88020.1]
GH144 (1): LC55x_2941 [ALN86206.1]
GH186 (2): LC55x_0124 [ALN83429.1]; LC55x_3517 [ALN86774.1]
GH195+CBM92 (1): LC55x_0627 [ALN83927.1]
GHnc (5): LC55x_5503 [ALN88749.1]; LC55x_2966 [ALN86231.1]; LC55x_2425 [ALN85690.1]; LC55x_4638 (RlpA) [ALN87886.1]; LC55x_3444 [ALN86703.1]
GT1 (1): LC55x_5005 [ALN88252.1]
GT2 (17): LC55x_0603 [ALN83903.1]; LC55x_4972 [ALN88219.1]; LC55x_5142 (fragment) [ALN88389.1]; LC55x_4155 [ALN87406.1]; LC55x_3282 [ALN86544.1]; LC55x_4057 [ALN87308.1]; LC55x_0710 [ALN84010.1]; LC55x_1233 [ALN84524.1]; LC55x_4313 [ALN87563.1]; LC55x_4917 [ALN88164.1]; LC55x_4372 (fragment) [ALN87622.1]; LC55x_0784 (fragment) [ALN84082.1]; LC55x_3516 [ALN86773.1]; LC55x_5075 (fragment) [ALN88322.1]; LC55x_3619 [ALN86876.1]; LC55x_4156 [ALN87407.1]; LC55x_3289 (PgaC) [ALN86551.1]
GT2+GT2 (1): LC55x_4061 [ALN87312.1]
GT4 (8): LC55x_0254 [ALN83559.1]; LC55x_2688 [ALN85953.1]; LC55x_0913 [ALN84210.1]; LC55x_2647 [ALN85912.1]; LC55x_3518 [ALN86775.1]; LC55x_4384 (fragment) [ALN87634.1]; LC55x_3618 [ALN86875.1]; LC55x_3094 [ALN86357.1]
GT4+GT4+GT4 (1): LC55x_4378 (fragment) [ALN87628.1]
GT9 (1): LC55x_3490 (fragment) [ALN86748.1]
GT19 (1): LC55x_1852 (LpxB) [ALN85131.1]
GT28 (1): LC55x_4271 (MurG) [ALN87521.1]
GT30 (1): LC55x_0917 (KdtA) [ALN84214.1]
GT41 (1): LC55x_3985 [ALN87236.1]
GT51 (5): LC55x_2881 (PbpC) [ALN86146.1]; LC55x_1232 (MtgA) [ALN84523.1]; LC55x_4154 (MrcB) [ALN87405.1]; LC55x_3064 (PbpC) [ALN86327.1]; LC55x_1035 [ALN84327.1]
GT84+GH189+GH94 (1): LC55x_0674 [ALN83974.1]
GT119 (2): LC55x_4272 (FtsW) [ALN87522.1]; LC55x_4664 (MrdB) [ALN87912.1]
GT121 (2): LC55x_4918 [ALN88165.1]; LC55x_0914 [ALN84211.1]
GTnc (3): LC55x_2651 [ALN85916.1]; LC55x_4314 [ALN87564.1]; LC55x_4375 [ALN87625.1]
PL1 (2): LC55x_1516 [ALN84808.1]; LC55x_1530 [ALN84821.1]
PL3 (1): LC55x_1518 [ALN84809.1]
CE1 (1): LC55x_3099 [ALN86362.1]
CE4 (1): LC55x_3281 [ALN86543.1]
CE4+GHnc (1): LC55x_3288 (PgaB) [ALN86550.1]
CE9 (2): LC55x_0148 (NagA) [ALN83453.1]; LC55x_1547 (NagA) [ALN84838.1]
CE11 (1): LC55x_4265 (LpxC) [ALN87515.1]
CE12 (1): LC55x_1531 (RhgT) [ALN84823.1]
AA10 (1): LC55x_4931 [ALN88177.1]
AA10+CBM73 (1): LC55x_4932 [ALN88179.1]
CBM12+GH18 (2): LC55x_4660 (ChiD) [ALN87908.1]; LC55x_1252 (ChtA) [ALN84543.1]
CBM12+GH19 (1): LC55x_3117 (ChiG) [ALN86380.1]
CBM13+CBM13 (1): LC55x_2896 [ALN86161.1]
CBM32 (3): LC55x_0956 [ALN84253.1]; LC55x_4066 [ALN87317.1]; LC55x_2937 [ALN86202.1]
CBM48+GH13 (1): LC55x_2586 (IaM) [ALN85851.1]
CBM50 (3): LC55x_4923 [ALN88170.1]; LC55x_3684 [ALN86941.1]; LC55x_5684 [ALN88930.1]